Phospholipid metabolism in Desulfovibrio intestinalis

Class: Lipid metabolism. Proteins placed by automatic annotation (unreviewed entries).

Member: acyl phosphate:glycerol-3-phosphate acyltransferase (EC 2.3.1.275). Genes: plsY (HNQ38_002245, A0A7W8FHR7)
  an acyl phosphate + sn-glycerol 3-phosphate = a 1-acyl-sn-glycero-3-phosphate + phosphate [RHEA:34075]
Member: phosphate acyltransferase (EC 2.3.1.274). Genes: plsX (HNQ38_000454, A0A7W8BYP1)
  a fatty acyl-[ACP] + phosphate = an acyl phosphate + holo-[ACP] [RHEA:42292]
